Pathway: RNA polymerase - Anaerocolumna sedimenticola
KEGG pathway anr03020
Organism: Anaerocolumna sedimenticola (Prokaryotes > Bacteria > Clostridia > Anaerocolumna)
Genes are placed on KEGG's reference pathway by orthology. The organism may not use every step.
Class: Genetic Information Processing > Transcription

## Genes
* Ana3638_03890: DNA-directed RNA polymerase subunit beta [K03043; EC 2.7.7.6]
* rpoC (Ana3638_03885): DNA-directed RNA polymerase subunit beta' [K03046; EC 2.7.7.6]
* Ana3638_07345: DNA-directed RNA polymerase subunit alpha [K03040; EC 2.7.7.6]
* Ana3638_15590: DNA-directed RNA polymerase subunit omega [K03060; EC 2.7.7.6]
